Organism: Streptomyces diacarni. Proteins placed by automatic annotation (unreviewed entries).

Sub-pathway: UDP from UMP (UMPK route)
Step 1 of 1: UMP kinase (EC 2.7.4.22). Genes: pyrH (DTL70_24815, A0A367EPG6)
  UMP + ATP = UDP + ADP [RHEA:24400]

Sub-pathway: CTP from UDP
Step 2 of 2: CTP synthase (glutamine hydrolyzing) (EC 6.3.4.2). Genes: pyrG (DTL70_03455, A0A367FAN0)
  UTP + L-glutamine + ATP + H2O = CTP + L-glutamate + ADP + phosphate + 2 H(+) [RHEA:26426]
  UTP + NH4(+) + ATP = CTP + ADP + phosphate + 2 H(+) [RHEA:16597]
  L-glutamine + H2O = L-glutamate + NH4(+) [RHEA:15889]

Pathway: CTP biosynthesis via de novo pathway (pyrimidine metabolism) in Streptomyces diacarni.
